Organism: Punica granatum
Source: MapMan bin assignment (PLAZA 5.0)

Subgroup 1 (1):
PGR142G1086

N-acetylglucosamine transferase (1):
PGR142G1192

Subgroup 3 (1):
PGR083G0195

MapMan bin: Protein modification > glycosylation > O-linked glycosylation > serine/threonine O-linked glycosylation
Identifier: 18.1.2.2
Parent bin: Protein modification > glycosylation > O-linked glycosylation
Child terms with annotated genes: Protein modification > glycosylation > O-linked glycosylation > serine/threonine O-linked glycosylation > O-fucosyltransferase (SPY) (1); Protein modification > glycosylation > O-linked glycosylation > serine/threonine O-linked glycosylation > N-acetylglucosamine transferase (SEC) (1); Protein modification > glycosylation > O-linked glycosylation > serine/threonine O-linked glycosylation > O-fucosyltransferase (OFT1) (1)
